Organism: Bythopirellula goksoeyrii. Proteins placed by automatic annotation (unreviewed entries).

Sub-pathway: IMP from hypoxanthine
Step 1 of 1: hypoxanthine phosphoribosyltransferase (EC 2.4.2.8). Genes: hpt (Pr1d_26840, A0A5B9QEQ0)
  IMP + diphosphate = hypoxanthine + 5-phospho-alpha-D-ribose 1-diphosphate [RHEA:17973]
  GMP + diphosphate = guanine + 5-phospho-alpha-D-ribose 1-diphosphate [RHEA:25424]

Pathway: IMP biosynthesis via salvage pathway (purine metabolism) in Bythopirellula goksoeyrii.
